L-homocysteine biosynthesis in Micromonospora cremea

Class: Amino-acid biosynthesis. Proteins placed by automatic annotation (unreviewed entries).

Sub-pathway: L-homocysteine from S-adenosyl-L-homocysteine
Step 1 of 1: adenosylhomocysteinase (EC 3.13.2.1). Genes: ahcY (SAMN04489832_5713, A0A1N6AL07)
  S-adenosyl-L-homocysteine + H2O = L-homocysteine + adenosine [RHEA:21708]
